One subsystem of EMBL GEMs Gordonia desulfuricans NBRC 100010, a genome-scale metabolic model of Gordonia desulfuricans NBRC 100010: 8 reactions and 2 genes.
The model file names no subsystems; reactions are grouped by the subsystem or pathway that their identifiers have in BiGG, VMH, KEGG or MetaCyc, so a group may be only a fragment of its pathway.

reaction | equation | compartment | EC | gene rule | PMID
FMN dependent monooxygenase  ethanesulfonate | O2 + Ethanesulfonate + Flavin mononucleotide reduced → Acetaldehyde + FMN + H+ + H2O + Sulfite | cytosol | - | WP_053776271.1 | -
Sulfite reductase  NADPH2 | 4 H+ + 3 Nicotinamide adenine dinucleotide phosphate - reduced + Sulfite → 3 H2O + Hydrogen sulfide + 3 Nicotinamide adenine dinucleotide phosphate | cytosol | 1.8.1.2 | WP_059037329.1 | -
FmnRD dependent monooxygenase  methanesulfonate | Methanesulfonate + O2 + Flavin mononucleotide reduced → Formaldehyde + FMN + H+ + H2O + Sulfite | cytosol | - | WP_053776271.1 | -
FMN dependent monooxygenase  butanesulfonate | O2 + Butanesulfonate + Flavin mononucleotide reduced → Butanal + FMN + H+ + H2O + Sulfite | cytosol | - | WP_053776271.1 | -
FMN dependent monooxygenase  hexanesulfonate | O2 + Flavin mononucleotide reduced + Hexanesulfonate → FMN + H+ + H2O + Sulfite + Hexanal | cytosol | - | WP_053776271.1 | -
FMN dependent monooxygenase  taurine | O2 + Taurine + Flavin mononucleotide reduced → FMN + H+ + H2O + Sulfite + Aminoacetaldehyde | cytosol | - | WP_053776271.1 | -
FMN dependent monooxygenase  sulfoacetate | O2 + Flavin mononucleotide reduced + Sulfoacetate → FMN + Glyoxylate + H+ + H2O + Sulfite | cytosol | - | WP_053776271.1 | -
FMN dependent monooxygenase  isethionate | O2 + Flavin mononucleotide reduced + Isethionate → FMN + Glycolaldehyde + H+ + H2O + Sulfite | cytosol | - | WP_053776271.1 | -

Subsystem: Phosphate and sulfur